One subsystem of EMBL GEMs Actinoplanes rectilineatus NRRL B 16090, a genome-scale metabolic model of Actinoplanes rectilineatus NRRL B 16090: 9 reactions and 5 genes.
The model file names no subsystems; reactions are grouped by the subsystem or pathway that their identifiers have in BiGG, VMH, KEGG or MetaCyc, so a group may be only a fragment of its pathway.

1. FASm220
   3 H+ + (S)-Methylmalonyl-CoA + 2 Nicotinamide adenine dinucleotide phosphate - reduced + Arachidic acid → CO2 + Coenzyme A + H2O + 2 Nicotinamide adenine dinucleotide phosphate + Methyl behenic acid  (cytosol)
   Genes: WP_045747890.1

2. FASm240
   3 H+ + (S)-Methylmalonyl-CoA + 2 Nicotinamide adenine dinucleotide phosphate - reduced + Methyl behenic acid → CO2 + Coenzyme A + H2O + 2 Nicotinamide adenine dinucleotide phosphate + Dimethyl lignoceric acid  (cytosol)
   Genes: WP_045747890.1

3. FASm260
   3 H+ + (S)-Methylmalonyl-CoA + 2 Nicotinamide adenine dinucleotide phosphate - reduced + Dimethyl lignoceric acid → CO2 + Coenzyme A + H2O + 2 Nicotinamide adenine dinucleotide phosphate + Tri-methyl hexacosanoate  (cytosol)
   Genes: WP_045747890.1

4. FASm280
   3 H+ + (S)-Methylmalonyl-CoA + 2 Nicotinamide adenine dinucleotide phosphate - reduced + Tri-methyl hexacosanoate → CO2 + Coenzyme A + H2O + 2 Nicotinamide adenine dinucleotide phosphate + Tetra-methyl octacosanoate  (cytosol)
   Genes: WP_045747890.1

5. PDIMAS
   2 H+ + 2 Tetra-methyl octacosanoate + Phthiocerol A → 2 H2O + Phthiocerol dimycocerosate A (Mtb)  (cytosol)

6. PREPTHS
   14 H+ + 2 Malonyl-CoA + 2 (S)-Methylmalonyl-CoA + 10 Nicotinamide adenine dinucleotide phosphate - reduced + Eicosanoyl-ACP (n-C20:0) → 2 CO2 + 4 Coenzyme A + 5 H2O + 10 Nicotinamide adenine dinucleotide phosphate + Phthiocerol precursor bound ACP  (cytosol)
   Genes: WP_045742649.1 and WP_045745273.1 and WP_052720578.1 and WP_083449585.1

7. PREPHACPH
   H2O + Phthiocerol precursor bound ACP → Acyl carrier protein + H+ + Phthiocerol precursor  (cytosol)

8. PHTHDLS
   H+ + Phthiocerol precursor → CO2 + Phthiodolone  (cytosol)

9. PHTHS
   S-Adenosyl-L-methionine + Nicotinamide adenine dinucleotide phosphate - reduced + Phthiodolone → S-Adenosyl-L-homocysteine + Nicotinamide adenine dinucleotide phosphate + Phthiocerol A  (cytosol)

Genes: WP_045747890.1, WP_045742649.1, WP_045745273.1, WP_052720578.1, WP_083449585.1

Subsystem: Membrane Metabolism